Tetrahydrofolate interconversion in Zizania palustris

Class: One-carbon metabolism. Proteins placed by automatic annotation (unreviewed entries).

Member: methylenetetrahydrofolate reductase (NADH) (EC 1.5.1.54); methylenetetrahydrofolate reductase [NAD(P)H] (EC 1.5.1.20). Genes: GUJ93_ZPchr0003g17343 (A0A8J5STW6), GUJ93_ZPchr0013g33865 (A0A8J6BWR9)
  (6S)-5-methyl-5,6,7,8-tetrahydrofolate + NAD(+) = (6R)-5,10-methylene-5,6,7,8-tetrahydrofolate + NADH + H(+) [RHEA:19821]
Other members. Genes: GUJ93_ZPchr0003g17343 (A0A8J5SJJ9)
